Lipoprotein biosynthesis (signal peptide cleavage) in Tumebacillus avium

Class: Protein modification. Proteins placed by automatic annotation (unreviewed entries).

Other members. Genes: lspA (CBW65_15525, A0A1Y0INU4), lspA (CBW65_16225, A0A1Y0IX67)
